Organism: Oryza sativa Kitaake
Source: MapMan bin assignment (PLAZA 5.0)

SP family (61):
OsKitaake03g091200, OsKitaake04g180400, OsKitaake04g150500, OsKitaake04g150800, OsKitaake07g003900, OsKitaake02g217400, OsKitaake11g184600, OsKitaake09g088800, OsKitaake03g001700, OsKitaake04g151000, OsKitaake10g206700, OsKitaake11g208800, OsKitaake10g176200, OsKitaake02g048400, OsKitaake07g206400, OsKitaake04g150900, OsKitaake12g144700, OsKitaake02g397000, OsKitaake11g208700, OsKitaake03g246200, OsKitaake12g145600, OsKitaake03g187000, OsKitaake11g201000, OsKitaake02g098200, OsKitaake04g310500,
OsKitaake11g208600, OsKitaake05g266800, OsKitaake11g209000, OsKitaake07g023500, OsKitaake09g040500, OsKitaake01g213000, OsKitaake04g310400, OsKitaake07g206500, OsKitaake04g194100, OsKitaake11g213300, OsKitaake06g028100, OsKitaake09g029400, OsKitaake09g052400, OsKitaake07g188300, OsKitaake10g070100, OsKitaake07g068500, OsKitaake03g074900, OsKitaake03g187200, OsKitaake03g024700, OsKitaake04g150600, OsKitaake11g132400, OsKitaake10g191700, OsKitaake04g151300, OsKitaake02g122000, OsKitaake02g217200,
OsKitaake01g022900, OsKitaake09g099400, OsKitaake03g074800, OsKitaake01g212900, OsKitaake07g034800, OsKitaake04g204400, OsKitaake05g275600, OsKitaake08g052900, OsKitaake03g395600, OsKitaake05g266700, OsKitaake02g217300

Nitrate transporter (4):
OsKitaake01g203100, OsKitaake01g294600, OsKitaake02g010000, OsKitaake02g010100

N-acetylglucosamine transporter (1):
OsKitaake04g002400

Organic anion transporter (1):
OsKitaake04g202000

Iron-regulated metal cation transporter (3):
OsKitaake05g023500, OsKitaake06g187000, OsKitaake12g177200

ATP:ADP antiporter (2):
OsKitaake01g260100, OsKitaake02g083500

Molybdate anion transporter (3):
OsKitaake03g013100 OsKitaake08g010700 OsKitaake10g160800

Anion transporter (18):
OsKitaake01g384400, OsKitaake03g292000, OsKitaake03g377200, OsKitaake04g106200, OsKitaake04g188100, OsKitaake05g204900, OsKitaake06g055100, OsKitaake07g057400, OsKitaake08g090100, OsKitaake08g226000, OsKitaake09g178800, OsKitaake10g036700, OsKitaake11g001900, OsKitaake12g004900, OsKitaake12g129800, OsKitaake12g225500, OsKitaake12g225700, OsKitaake12g226700

Transporter (9):
OsKitaake09g076500, OsKitaake07g070300, OsKitaake09g076600, OsKitaake09g076801, OsKitaake03g384900, OsKitaake09g076900, OsKitaake09g076700, OsKitaake08g149100, OsKitaake08g149300

DHA-1 family (21):
OsKitaake01g120100, OsKitaake01g127100, OsKitaake02g280400, OsKitaake02g286400, OsKitaake04g231800, OsKitaake05g108000, OsKitaake06g019000, OsKitaake07g052600, OsKitaake09g169050, OsKitaake09g169200, OsKitaake11g020700, OsKitaake11g020800, OsKitaake11g020900, OsKitaake11g021100, OsKitaake11g021400, OsKitaake11g034300, OsKitaake12g024900, OsKitaake12g025000, OsKitaake12g025100, OsKitaake12g025300, OsKitaake12g025500

OCT family (9):
OsKitaake01g154800, OsKitaake03g266300, OsKitaake04g255600, OsKitaake04g274200, OsKitaake07g189300, OsKitaake07g189500, OsKitaake07g189600, OsKitaake07g198200, OsKitaake09g197500

Sugar transporter (5):
OsKitaake02g392700, OsKitaake10g090000, OsKitaake12g228500, OsKitaake02g219200, OsKitaake03g056000

Small transporter (9):
OsKitaake01g100500, OsKitaake03g372900, OsKitaake04g185700, OsKitaake05g141800, OsKitaake05g147600, OsKitaake06g060800, OsKitaake07g048700, OsKitaake07g118900, OsKitaake09g103900

Phosphate transporter (13):
OsKitaake01g267100 OsKitaake10g114700 OsKitaake04g033300 OsKitaake06g137400 OsKitaake10g114600 OsKitaake03g040700 OsKitaake08g252900 OsKitaake03g040600 OsKitaake04g033100 OsKitaake03g030000 OsKitaake04g033200 OsKitaake06g137600 OsKitaake03g040900

Phosphate transporter (7):
OsKitaake01g127200, OsKitaake01g402300, OsKitaake05g182100, OsKitaake09g194700, OsKitaake09g207000, OsKitaake11g059100, OsKitaake12g056400

Organic phosphate/glycerol-3-phosphate permease (4):
OsKitaake02g270000 OsKitaake04g219700 OsKitaake06g055700 OsKitaake08g037000

Anion transporter (88):
OsKitaake10g128200 OsKitaake01g481000 OsKitaake04g320600 OsKitaake02g297800 OsKitaake05g122100 OsKitaake03g003100 OsKitaake03g317900 OsKitaake01g416650 OsKitaake01g416500 OsKitaake12g226100 OsKitaake11g084300 OsKitaake01g416900 OsKitaake02g310300 OsKitaake10g186500 OsKitaake12g226000 OsKitaake10g005000 OsKitaake06g107500 OsKitaake10g128300 OsKitaake02g221900 OsKitaake01g002600 OsKitaake08g222100 OsKitaake01g334100 OsKitaake04g180300 OsKitaake03g395800 OsKitaake04g179900
OsKitaake10g004900 OsKitaake01g416000 OsKitaake10g074400 OsKitaake01g416800 OsKitaake04g247000 OsKitaake10g004800 OsKitaake10g005800 OsKitaake06g275300 OsKitaake03g102400 OsKitaake03g102300 OsKitaake06g137200 OsKitaake11g104300 OsKitaake01g334000 OsKitaake06g195400 OsKitaake05g171500 OsKitaake03g102200 OsKitaake07g220900 OsKitaake01g438000 OsKitaake05g160500 OsKitaake01g176800 OsKitaake01g207900 OsKitaake05g121300 OsKitaake01g444700 OsKitaake01g438100 OsKitaake06g095600
OsKitaake01g029000 OsKitaake05g160300 OsKitaake04g247100 OsKitaake04g158400 OsKitaake03g295400 OsKitaake11g104500 OsKitaake04g140300 OsKitaake06g275200 OsKitaake11g116100 OsKitaake06g095700 OsKitaake03g032000 OsKitaake05g160200 OsKitaake10g207200 OsKitaake01g416700 OsKitaake06g275100 OsKitaake07g059000 OsKitaake10g207300 OsKitaake12g076450 OsKitaake01g416200 OsKitaake05g160400 OsKitaake04g295100 OsKitaake01g416600 OsKitaake10g024400 OsKitaake11g104200 OsKitaake02g292900
OsKitaake03g080050 OsKitaake10g005400 OsKitaake10g005200 OsKitaake01g324700 OsKitaake04g180100 OsKitaake01g416100 OsKitaake01g416400 OsKitaake07g000400 OsKitaake06g275000 OsKitaake04g246900 OsKitaake10g004700 OsKitaake05g171200 OsKitaake08g036100

MapMan bin: Solute transport > carrier-mediated transport > MFS superfamily
Identifier: 24.2.2
Parent bin: Solute transport > carrier-mediated transport
Child terms with annotated genes: Solute transport > carrier-mediated transport > MFS superfamily > SP family (61); Solute transport > carrier-mediated transport > MFS superfamily > nitrate transporter (NRT2) (4); Solute transport > carrier-mediated transport > MFS superfamily > N-acetylglucosamine transporter (NGT) (1); Solute transport > carrier-mediated transport > MFS superfamily > organic anion transporter (OATP) (1); Solute transport > carrier-mediated transport > MFS superfamily > iron-regulated metal cation transporter (FPN) (3); Solute transport > carrier-mediated transport > MFS superfamily > ATP:ADP antiporter (NTT) (2); Solute transport > carrier-mediated transport > MFS superfamily > molybdate anion transporter (MOT2) (3); Solute transport > carrier-mediated transport > MFS superfamily > anion transporter (Fabaceae-N70) (18); Solute transport > carrier-mediated transport > MFS superfamily > solute transporter (UNE2) (9); Solute transport > carrier-mediated transport > MFS superfamily > DHA-1 family (21); Solute transport > carrier-mediated transport > MFS superfamily > OCT family (9); Solute transport > carrier-mediated transport > MFS superfamily > sugar transporter (SUT/SUC) (5); Solute transport > carrier-mediated transport > MFS superfamily > small solute transporter (BT1) (9); Solute transport > carrier-mediated transport > MFS superfamily > phosphate transporter (PHT1) (13); Solute transport > carrier-mediated transport > MFS superfamily > phosphate transporter (PHT4) (7); Solute transport > carrier-mediated transport > MFS superfamily > organic phosphate/glycerol-3-phosphate permease (G3P) (4); Solute transport > carrier-mediated transport > MFS superfamily > anion transporter (NRT1/PTR) (88)
